Cntn6
Organism: Rattus norvegicus (translated from human by orthology)
Identifier: P97528
Protein name: Contactin-6

Regulation collected from pathway and interaction resources:
- E2f4 regulates transcription of Cntn6 [HTRIdb; PMID 17531812]